EMBL GEMs Sanguibacter marinus DSM 19083: Transport, Inner Membrane
Organism: Sanguibacter marinus DSM 19083
86 reactions and 43 genes.
The model file names no subsystems; reactions are grouped by the subsystem or pathway that their identifiers have in BiGG, VMH, KEGG or MetaCyc, so a group may be only a fragment of its pathway.

- 1,2-Diacyl-sn-glycerol (ditetradecanoyl, n-C14:0) [periplasm] => 1,2-Diacyl-sn-glycerol (ditetradecanoyl, n-C14:0) [cytosol]. 1,2 diacylglycerol transport via flipping (periplasm to cytoplasm, n-C14:0), no gene assigned.
- 1,2-Diacyl-sn-glycerol (ditetradec-7-enoyl, n-C14:1) [periplasm] => 1,2-Diacyl-sn-glycerol (ditetradec-7-enoyl, n-C14:1) [cytosol]. 1,2 diacylglycerol transport via flipping (periplasm to cytoplasm, n-C14:1), no gene assigned.
- 1,2-Diacyl-sn-glycerol (dihexadecanoyl, n-C16:0) [periplasm] => 1,2-Diacyl-sn-glycerol (dihexadecanoyl, n-C16:0) [cytosol]. 1,2 diacylglycerol transport via flipping (periplasm to cytoplasm, n-C16:0), no gene assigned.
- 1,2-Diacyl-sn-glycerol (dihexadec-9-enoyl, n-C16:1) [periplasm] => 1,2-Diacyl-sn-glycerol (dihexadec-9-enoyl, n-C16:1) [cytosol]. 1,2 diacylglycerol transport via flipping (periplasm to cytoplasm, n-C16:1), no gene assigned.
- 1,2-Diacyl-sn-glycerol (dioctadecanoyl, n-C18:0) [periplasm] => 1,2-Diacyl-sn-glycerol (dioctadecanoyl, n-C18:0) [cytosol]. 1,2 diacylglycerol transport via flipping (periplasm to cytoplasm, n-C18:0), no gene assigned.
- 1,2-Diacyl-sn-glycerol (dioctadec-11-enoyl, n-C18:1) [periplasm] => 1,2-Diacyl-sn-glycerol (dioctadec-11-enoyl, n-C18:1) [cytosol]. 1,2 diacylglycerol transport via flipping (periplasm to cytoplasm, n-C18:1), no gene assigned.
- 2-octadecanoyl-sn-glycerol 3-phosphate [periplasm] => 2-octadecanoyl-sn-glycerol 3-phosphate [cytosol]. 2-Acyl-sn-glycero-3-phosphatidate (n-C18:0) transporter via facilitated diffusion (periplasm), no gene assigned.
- 2-Acyl-sn-glycero-3-phosphoethanolamine (n-C12:0) [periplasm] => 2-Acyl-sn-glycero-3-phosphoethanolamine (n-C12:0) [cytosol]. 2-Acyl-sn-glycero-3-phosphoethanolamine (n-C12:0) transporter via facilitated diffusion (periplasm), no gene assigned.
- 2-Acyl-sn-glycero-3-phosphoethanolamine (n-C14:0) [periplasm] => 2-Acyl-sn-glycero-3-phosphoethanolamine (n-C14:0) [cytosol]. 2-Acyl-sn-glycero-3-phosphoethanolamine (n-C14:0) transporter via facilitated diffusion (periplasm), no gene assigned.
- 2-Acyl-sn-glycero-3-phosphoethanolamine (n-C14:1) [periplasm] => 2-Acyl-sn-glycero-3-phosphoethanolamine (n-C14:1) [cytosol]. 2-Acyl-sn-glycero-3-phosphoethanolamine (n-C14:1) transporter via facilitated diffusion (periplasm), no gene assigned.
- 2-Acyl-sn-glycero-3-phosphoethanolamine (n-C16:0) [periplasm] => 2-Acyl-sn-glycero-3-phosphoethanolamine (n-C16:0) [cytosol]. 2-Acyl-sn-glycero-3-phosphoethanolamine (n-C16:0) transporter via facilitated diffusion (periplasm), no gene assigned.
- 2-Acyl-sn-glycero-3-phosphoethanolamine (n-C16:1) [periplasm] => 2-Acyl-sn-glycero-3-phosphoethanolamine (n-C16:1) [cytosol]. 2-Acyl-sn-glycero-3-phosphoethanolamine (n-C16:1) transporter via facilitated diffusion (periplasm), no gene assigned.
- 2-Acyl-sn-glycero-3-phosphoethanolamine (n-C18:0) [periplasm] => 2-Acyl-sn-glycero-3-phosphoethanolamine (n-C18:0) [cytosol]. 2-Acyl-sn-glycero-3-phosphoethanolamine (n-C18:0) transporter via facilitated diffusion (periplasm), no gene assigned.
- 2-Acyl-sn-glycero-3-phosphoethanolamine (n-C18:1) [periplasm] => 2-Acyl-sn-glycero-3-phosphoethanolamine (n-C18:1) [cytosol]. 2-Acyl-sn-glycero-3-phosphoethanolamine (n-C18:1) transporter via facilitated diffusion (periplasm), no gene assigned.
- 2-Acyl-sn-glycero-3-phosphoglycerol (n-C12:0) [periplasm] => 2-Acyl-sn-glycero-3-phosphoglycerol (n-C12:0) [cytosol]. 2-Acyl-sn-glycero-3-phosphoglycerol (n-C12:0) transporter via facilitated diffusion (periplasm), no gene assigned.
- 2-Acyl-sn-glycero-3-phosphoglycerol (n-C18:1) [periplasm] => 2-Acyl-sn-glycero-3-phosphoglycerol (n-C18:1) [cytosol]. 2-Acyl-sn-glycero-3-phosphoglycerol (n-C18:1) transporter via facilitated diffusion (periplasm), no gene assigned.
- H+ [periplasm] + 4-Hydroxyphenylacetate [periplasm] => H+ [cytosol] + 4-Hydroxyphenylacetate [cytosol]. 4 hydroxyphenylacetate transport in via proton symport periplasm, encoded by WP_093379060.1.
- Adenine [periplasm] + H+ [periplasm] <=> Adenine [cytosol] + H+ [cytosol]. Adenine transport via proton symport (reversible) (periplasm), encoded by WP_093377692.1.
- ATP [cytosol] + H2O [cytosol] + D-Alanyl-D-alanine [periplasm] => ADP [cytosol] + D-Alanyl-D-alanine [cytosol] + H+ [cytosol] + Phosphate [cytosol]. D-alanyl-D-alanine (DalaDala) transport via ABC system (periplasm), no gene assigned.
- Arsenite [cytosol] + Sodium [periplasm] => Sodium [cytosol] + Arsenite [periplasm]. Arsenite transporter via sodium antiport (periplasm), encoded by WP_093379811.1.
- L-Aspartate [periplasm] + 3 H+ [periplasm] => L-Aspartate [cytosol] + 3 H+ [cytosol]. L-asparate transport via proton symport (3 H) (periplasm), encoded by WP_093379276.1.
- Choline [periplasm] + H+ [periplasm] => Choline [cytosol] + H+ [cytosol]. Choline transport via proton symport (periplasm), encoded by WP_093375769.1.
- H+ [periplasm] + D Arabinose [cytosol] => H+ [cytosol] + D Arabinose [periplasm]. D-arabinose transport via proton antiport (periplasm), encoded by WP_093374306.1.
- GTP [cytosol] + H2O [cytosol] + Fe2+ [periplasm] => Fe2+ [cytosol] + GDP [cytosol] + H+ [cytosol] + Phosphate [cytosol]. Iron (II) transport via ABC system (GTP) (periplasm), encoded by WP_093377087.1.
- GTP [cytosol] + H2O [cytosol] + Fe3+ [periplasm] => Fe3+ [cytosol] + GDP [cytosol] + H+ [cytosol] + Phosphate [cytosol]. Iron (III) transport via ABC system (GTP) (periplasm), encoded by WP_093377087.1.
- Fumarate [periplasm] + 3 H+ [periplasm] => Fumarate [cytosol] + 3 H+ [cytosol]. Fumarate transport via proton symport (3 H) (periplasm), encoded by WP_093379276.1.
- Succinate [cytosol] + Fumarate [periplasm] <=> Fumarate [cytosol] + Succinate [periplasm]. Succinate:fumarate antiporter (periplasm), encoded by WP_093379276.1.
- 3 H+ [periplasm] + Succinate [periplasm] => 3 H+ [cytosol] + Succinate [cytosol]. Succintate transport via proton symport (3 H) (periplasm), encoded by WP_093379276.1.
- ATP [cytosol] + H2O [cytosol] + D-Galactose [periplasm] => ADP [cytosol] + D-Galactose [cytosol] + H+ [cytosol] + Phosphate [cytosol]. D-galactose transport via ABC system (periplasm) (EC 3.6.3.17), encoded by WP_093374283.1 and WP_093374285.1 and WP_093374287.1 and WP_093374289.1.
- D-Galactarate [periplasm] + H+ [periplasm] <=> D-Galactarate [cytosol] + H+ [cytosol]. D-galactarte transport via proton symport, reversible (periplasm), encoded by WP_093374870.1.
- D-Glucarate [periplasm] + H+ [periplasm] <=> D-Glucarate [cytosol] + H+ [cytosol]. D-glucarate transport via proton symport, reversible (periplasm), encoded by WP_093374870.1.
- D-Glucose [periplasm] + H+ [periplasm] => D-Glucose [cytosol] + H+ [cytosol]. D-glucose transport in via proton symport (periplasm), encoded by WP_093378276.1.
- Phosphate [cytosol] + Glycerol 3-phosphate [periplasm] => Glycerol 3-phosphate [cytosol] + Phosphate [periplasm]. Glycerol-3-phosphate : phosphate antiporter (periplasm), no gene assigned.
- Glycerol [cytosol] <=> Glycerol [periplasm]. Glycerol transport via channel (periplasm), spontaneous (no gene).
- H2O [periplasm] <=> H2O [cytosol]. H2O transport via diffusion (periplasm), encoded by WP_093374773.1 (can also be spontaneous).
- H+ [periplasm] + Hexanoate (n-C6:0) [periplasm] <=> H+ [cytosol] + Hexanoate (n-C6:0) [cytosol]. Hexanoate transport via proton symport, reversible (periplasm), no gene assigned.
- 3 H+ [periplasm] + L-Malate [periplasm] => 3 H+ [cytosol] + L-Malate [cytosol]. Malate transport via proton symport (3 H) (periplasm), encoded by WP_093379276.1.
- H+ [periplasm] + Melibiose [periplasm] => H+ [cytosol] + Melibiose [cytosol]. Melibiose transport in via symport (periplasm), no gene assigned.
- H+ [periplasm] + Mn2+ [periplasm] => H+ [cytosol] + Mn2+ [cytosol]. Manganese (Mn+2) transport in via proton symport (periplasm), encoded by WP_093376926.1 and WP_093376928.1 and WP_093376930.1.
- Potassium [cytosol] + Ammonium [periplasm] => Ammonium [cytosol] + Potassium [periplasm]. Ammonium transport out via K+ antiport (periplasm), no gene assigned.
- ATP [cytosol] + H2O [cytosol] + 1,2-ditetradecanoyl-sn-glycerol 3-phosphate [cytosol] => ADP [cytosol] + H+ [cytosol] + Phosphate [cytosol] + 1,2-ditetradecanoyl-sn-glycerol 3-phosphate [periplasm]. Phosphatidate transport via ABC system (n-C14:0, periplasm), encoded by WP_093376035.1 or WP_093377519.1.
- ATP [cytosol] + H2O [cytosol] + 1,2-ditetradec-7-enoyl-sn-glycerol 3-phosphate [cytosol] => ADP [cytosol] + H+ [cytosol] + Phosphate [cytosol] + 1,2-ditetradec-7-enoyl-sn-glycerol 3-phosphate [periplasm]. Phosphatidate transport via ABC system (n-C14:1, periplasm), encoded by WP_093376035.1 or WP_093377519.1.
- ATP [cytosol] + H2O [cytosol] + 1,2-dihexadecanoyl-sn-glycerol 3-phosphate [cytosol] => ADP [cytosol] + H+ [cytosol] + Phosphate [cytosol] + 1,2-dihexadecanoyl-sn-glycerol 3-phosphate [periplasm]. Phosphatidate transport via ABC system (n-C16:0, periplasm), encoded by WP_093376035.1 or WP_093377519.1.
- ATP [cytosol] + H2O [cytosol] + 1,2-dihexadec-9-enoyl-sn-glycerol 3-phosphate [cytosol] => ADP [cytosol] + H+ [cytosol] + Phosphate [cytosol] + 1,2-dihexadec-9-enoyl-sn-glycerol 3-phosphate [periplasm]. Phosphatidate transport via ABC system (n-C16:1, periplasm), encoded by WP_093376035.1 or WP_093377519.1.
- ATP [cytosol] + H2O [cytosol] + 1,2-dioctadecanoyl-sn-glycerol 3-phosphate [cytosol] => ADP [cytosol] + H+ [cytosol] + Phosphate [cytosol] + 1,2-dioctadecanoyl-sn-glycerol 3-phosphate [periplasm]. Phosphatidate transport via ABC system (n-C18:0, periplasm), encoded by WP_093376035.1 or WP_093377519.1.
- Sodium [periplasm] + Phenylacetic acid [periplasm] <=> Sodium [cytosol] + Phenylacetic acid [cytosol]. Phenylacetic acid transport via sodium symport MSF, no gene assigned.
- ATP [cytosol] + H2O [cytosol] + Phosphatidylethanolamine (didodecanoyl, n-C12:0) [cytosol] => ADP [cytosol] + H+ [cytosol] + Phosphate [cytosol] + Phosphatidylethanolamine (didodecanoyl, n-C12:0) [periplasm]. Phosphatidylethanolamine transport via ABC system (n-C12:0, periplasm), encoded by WP_093375590.1 or WP_093376035.1 or WP_093377519.1.
- ATP [cytosol] + H2O [cytosol] + Phosphatidylethanolamine (ditetradecanoyl, n-C14:0) [cytosol] => ADP [cytosol] + H+ [cytosol] + Phosphate [cytosol] + Phosphatidylethanolamine (ditetradecanoyl, n-C14:0) [periplasm]. Phosphatidylethanolamine transport via ABC system (n-C14:0, periplasm), encoded by WP_093376035.1 or WP_093377519.1.
- ATP [cytosol] + H2O [cytosol] + Phosphatidylethanolamine (ditetradec-7-enoyl, n-C14:1) [cytosol] => ADP [cytosol] + H+ [cytosol] + Phosphate [cytosol] + Phosphatidylethanolamine (ditetradec-7-enoyl, n-C14:1) [periplasm]. Phosphatidylethanolamine transport via ABC system (n-C14:1, periplasm), encoded by WP_093376035.1 or WP_093377519.1.
- ATP [cytosol] + H2O [cytosol] + Phosphatidylethanolamine (dihexadecanoyl, n-C16:0) [cytosol] => ADP [cytosol] + H+ [cytosol] + Phosphate [cytosol] + Phosphatidylethanolamine (dihexadecanoyl, n-C16:0) [periplasm]. Phosphatidylethanolamine transport via ABC system (n-C16:0, periplasm), encoded by WP_093375590.1 or WP_093376035.1 or WP_093377519.1.
- ATP [cytosol] + H2O [cytosol] + Phosphatidylethanolamine (dihexadec-9enoyl, n-C16:1) [cytosol] => ADP [cytosol] + H+ [cytosol] + Phosphate [cytosol] + Phosphatidylethanolamine (dihexadec-9enoyl, n-C16:1) [periplasm]. Phosphatidylethanolamine transport via ABC system (n-C16:1, periplasm), encoded by WP_093375590.1 or WP_093376035.1 or WP_093377519.1.
- ATP [cytosol] + H2O [cytosol] + Phosphatidylethanolamine (dioctadecanoyl, n-C18:0) [cytosol] => ADP [cytosol] + H+ [cytosol] + Phosphate [cytosol] + Phosphatidylethanolamine (dioctadecanoyl, n-C18:0) [periplasm]. Phosphatidylethanolamine transport via ABC system (n-C18:0, periplasm), encoded by WP_093375590.1 or WP_093376035.1 or WP_093377519.1.
- ATP [cytosol] + H2O [cytosol] + Phosphatidylethanolamine (dioctadec-11-enoyl, n-C18:1) [cytosol] => ADP [cytosol] + H+ [cytosol] + Phosphate [cytosol] + Phosphatidylethanolamine (dioctadec-11-enoyl, n-C18:1) [periplasm]. Phosphatidylethanolamine transport via ABC system (n-C18:1, periplasm), encoded by WP_093375590.1 or WP_093376035.1 or WP_093377519.1.
- ATP [cytosol] + H2O [cytosol] + Phosphatidylglycerol (didodecanoyl, n-C12:0) [cytosol] => ADP [cytosol] + H+ [cytosol] + Phosphate [cytosol] + Phosphatidylglycerol (didodecanoyl, n-C12:0) [periplasm]. Phosphatidylglycerol transport via ABC system (n-C12:0, periplasm), encoded by WP_093376035.1 or WP_093377519.1.
- ATP [cytosol] + H2O [cytosol] + Phosphatidylglycerol (ditetradecanoyl, n-C14:0) [cytosol] => ADP [cytosol] + H+ [cytosol] + Phosphate [cytosol] + Phosphatidylglycerol (ditetradecanoyl, n-C14:0) [periplasm]. Phosphatidylglycerol transport via ABC system (n-C14:0, periplasm), encoded by WP_093376035.1 or WP_093377519.1.
- ATP [cytosol] + H2O [cytosol] + Phosphatidylglycerol (ditetradec-7-enoyl, n-C14:1) [cytosol] => ADP [cytosol] + H+ [cytosol] + Phosphate [cytosol] + Phosphatidylglycerol (ditetradec-7-enoyl, n-C14:1) [periplasm]. Phosphatidylglycerol transport via ABC system (n-C14:1, periplasm), encoded by WP_093376035.1 or WP_093377519.1.
- ATP [cytosol] + H2O [cytosol] + Phosphatidylglycerol (dihexadecanoyl, n-C16:0) [cytosol] => ADP [cytosol] + H+ [cytosol] + Phosphate [cytosol] + Phosphatidylglycerol (dihexadecanoyl, n-C16:0) [periplasm]. Phosphatidylglycerol transport via ABC system (n-C16:0, periplasm), encoded by WP_093376035.1 or WP_093377519.1.
- ATP [cytosol] + H2O [cytosol] + Phosphatidylglycerol (dihexadec-9-enoyl, n-C16:1) [cytosol] => ADP [cytosol] + H+ [cytosol] + Phosphate [cytosol] + Phosphatidylglycerol (dihexadec-9-enoyl, n-C16:1) [periplasm]. Phosphatidylglycerol transport via ABC system (n-C16:1, periplasm), encoded by WP_093376035.1 or WP_093377519.1.
- ATP [cytosol] + H2O [cytosol] + Phosphatidylglycerol (dioctadecanoyl, n-C18:0) [cytosol] => ADP [cytosol] + H+ [cytosol] + Phosphate [cytosol] + Phosphatidylglycerol (dioctadecanoyl, n-C18:0) [periplasm]. Phosphatidylglycerol transport via ABC system (n-C18:0, periplasm), encoded by WP_093376035.1 or WP_093377519.1.
- ATP [cytosol] + H2O [cytosol] + Phosphatidylglycerol (dioctadec-11-enoyl, n-C18:1) [cytosol] => ADP [cytosol] + H+ [cytosol] + Phosphate [cytosol] + Phosphatidylglycerol (dioctadec-11-enoyl, n-C18:1) [periplasm]. Phosphatidylglycerol transport via ABC system (n-C18:1, periplasm), encoded by WP_093376035.1 or WP_093377519.1.
- ATP [cytosol] + H2O [cytosol] + Phosphatidylglycerophosphate (ditetradecanoyl, n-C14:0) [cytosol] => ADP [cytosol] + H+ [cytosol] + Phosphate [cytosol] + Phosphatidylglycerophosphate (ditetradecanoyl, n-C14:0) [periplasm]. Phosphatidylglycerophosphate transport via ABC system (n-C14:0, periplasm), encoded by WP_093376035.1 or WP_093377519.1.
- ATP [cytosol] + H2O [cytosol] + Phosphatidylglycerophosphate (ditetradec-7-enoyl, n-C14:1) [cytosol] => ADP [cytosol] + H+ [cytosol] + Phosphate [cytosol] + Phosphatidylglycerophosphate (ditetradec-7-enoyl, n-C14:1) [periplasm]. Phosphatidylglycerophosphate transport via ABC system (n-C14:1, periplasm), encoded by WP_093376035.1 or WP_093377519.1.
- ATP [cytosol] + H2O [cytosol] + Phosphatidylglycerophosphate (dihexadecanoyl, n-C16:0) [cytosol] => ADP [cytosol] + H+ [cytosol] + Phosphate [cytosol] + Phosphatidylglycerophosphate (dihexadecanoyl, n-C16:0) [periplasm]. Phosphatidylglycerophosphate transport via ABC system (n-C16:0, periplasm), encoded by WP_093375590.1 or WP_093376035.1 or WP_093377519.1.
- ATP [cytosol] + H2O [cytosol] + Phosphatidylglycerophosphate (dihexadec-9-enoyl, n-C16:1) [cytosol] => ADP [cytosol] + H+ [cytosol] + Phosphate [cytosol] + Phosphatidylglycerophosphate (dihexadec-9-enoyl, n-C16:1) [periplasm]. Phosphatidylglycerophosphate transport via ABC system (n-C16:1, periplasm), encoded by WP_093375590.1 or WP_093376035.1 or WP_093377519.1.
- ATP [cytosol] + H2O [cytosol] + Phosphatidylglycerophosphate (dioctadecanoyl, n-C18:0) [cytosol] => ADP [cytosol] + H+ [cytosol] + Phosphate [cytosol] + Phosphatidylglycerophosphate (dioctadecanoyl, n-C18:0) [periplasm]. Phosphatidylglycerophosphate transport via ABC system (n-C18:0, periplasm), encoded by WP_093375590.1 or WP_093376035.1 or WP_093377519.1.
- ATP [cytosol] + H2O [cytosol] + Phosphatidylglycerophosphate (dioctadec-11-enoyl, n-C18:1) [cytosol] => ADP [cytosol] + H+ [cytosol] + Phosphate [cytosol] + Phosphatidylglycerophosphate (dioctadec-11-enoyl, n-C18:1) [periplasm]. Phosphatidylglycerophosphate transport via ABC system (n-C18:1, periplasm), encoded by WP_093375590.1 or WP_093376035.1 or WP_093377519.1.
- ATP [cytosol] + H2O [cytosol] + Protoheme [cytosol] => ADP [cytosol] + H+ [cytosol] + Phosphate [cytosol] + Protoheme [periplasm]. Protoheme transport via ABC system (periplasm) (EC 3.6.3.41), no gene assigned.
- H2O [cytosol] + Diphosphate [cytosol] => 2 Phosphate [cytosol] + H+ [periplasm]. Inorganic diphosphatase (one proton translocation) (periplasm) (EC 3.6.1.1), encoded by WP_093378184.1.
- ATP [cytosol] + H2O [cytosol] + Putrescine [periplasm] => ADP [cytosol] + H+ [cytosol] + Phosphate [cytosol] + Putrescine [cytosol]. Putrescine transport via ABC system (periplasm) (EC 3.6.3.31), encoded by WP_093379634.1.
- H+ [periplasm] + Putrescine [periplasm] => H+ [cytosol] + Putrescine [cytosol]. Putrescine transport in via proton symport, encoded by WP_093374121.1.
- ATP [cytosol] + H2O [cytosol] + D-Ribose [periplasm] => ADP [cytosol] + H+ [cytosol] + Phosphate [cytosol] + D-Ribose [cytosol]. D-ribose transport via ABC system (periplasm) (EC 3.6.3.17), encoded by WP_093379427.1 or (WP_093374283.1 and WP_093374285.1 and WP_093374287.1) or (WP_093374283.1 and WP_093374285.1 and WP_093374287.1 and WP_093374289.1).
- ATP [cytosol] + H2O [cytosol] + Salmochelin-S4 [cytosol] => ADP [cytosol] + H+ [cytosol] + Phosphate [cytosol] + Salmochelin-S4 [periplasm]. Salmochelin S4 transport via ABC system periplasm, encoded by WP_093377523.1.
- ATP [cytosol] + H2O [cytosol] + Taurine [periplasm] => ADP [cytosol] + H+ [cytosol] + Phosphate [cytosol] + Taurine [cytosol]. Taurine transport via ABC system (periplasm) (EC 3.6.3.36), encoded by WP_093376105.1 and WP_093376107.1 and WP_093377307.1.
- ATP [cytosol] + H2O [cytosol] + Thiamin [periplasm] => ADP [cytosol] + H+ [cytosol] + Phosphate [cytosol] + Thiamin [cytosol]. Thiamine transport via ABC system (periplasm), encoded by WP_093374148.1 and WP_093374149.1 and WP_093379725.1.
- H+ [periplasm] + Uracil [periplasm] => H+ [cytosol] + Uracil [cytosol]. Uracil transport in via proton symport (periplasm), encoded by WP_093374200.1.
- H+ [periplasm] + Uridine [periplasm] <=> H+ [cytosol] + Uridine [cytosol]. Uridine transport in via proton symport (periplasm), no gene assigned.
- ATP [cytosol] + H2O [cytosol] + L-Arginine [periplasm] => ADP [cytosol] + L-Arginine [cytosol] + H+ [cytosol] + Phosphate [cytosol]. L-arginine transport via ABC system (periplasm) (EC 3.6.3.21), encoded by WP_093375249.1 and WP_093375251.1.
- L-Arginine [cytosol] + H+ [periplasm] => H+ [cytosol] + L-Arginine [periplasm]. L-arginine transport out via proton antiport (cytoplasm to periplasm), encoded by WP_093377579.1.
- H+ [periplasm] + Arsenate [periplasm] <=> Arsenate [cytosol] + H+ [cytosol]. Arsenate reversible transport via symport (periplasm), encoded by WP_093378269.1.
- Arsenate [cytosol] + Sodium [periplasm] => Sodium [cytosol] + Arsenate [periplasm]. Arsenate transporter via sodium antiport (periplasm), encoded by WP_093379811.1.
- ATP [cytosol] + Reduced glutathione [cytosol] + H2O [cytosol] => ADP [cytosol] + H+ [cytosol] + Phosphate [cytosol] + Reduced glutathione [periplasm]. Glutathione export via ABC system (cytoplasm to periplasm), encoded by WP_093374716.1.
- ATP [cytosol] + H2O [cytosol] + Reduced glutathione [periplasm] => ADP [cytosol] + Reduced glutathione [cytosol] + H+ [cytosol] + Phosphate [cytosol]. Reduced glutathione via ABC system (periplasm), encoded by (WP_093374932.1 and WP_093374934.1 and WP_093377211.1 and WP_093377734.1) or (WP_093374934.1 and WP_093377211.1 and WP_093377731.1 and WP_093377734.1).
- ATP [cytosol] + H2O [cytosol] + L-Lysine [periplasm] => ADP [cytosol] + H+ [cytosol] + L-Lysine [cytosol] + Phosphate [cytosol]. L-lysine transport via ABC system (periplasm) (EC 3.6.3.21), encoded by WP_093375249.1 and WP_093375251.1.
- L-Lysine [cytosol] + H+ [periplasm] => H+ [cytosol] + L-Lysine [periplasm]. L-lysine transport out via proton antiport (cytoplasm to periplasm), encoded by WP_093377579.1.
- L-Threonine [cytosol] + H+ [periplasm] => H+ [cytosol] + L-Threonine [periplasm]. L-threonine efflux transport via proton antiport (periplasm), encoded by WP_093375578.1.
- Sodium [periplasm] + L-Threonine [periplasm] => Sodium [cytosol] + L-Threonine [cytosol]. L-threonine  via sodium symport (periplasm), no gene assigned.